Glycerolipid metabolism in Methanosphaerula palustris E1-9c
Subsystem of KBase model GCF_000021965.1, a genome-scale metabolic model of Methanosphaerula palustris E1-9c. It holds 3 reactions and 4 genes.
The model file names no subsystems; reactions are grouped by the subsystem or pathway that their identifiers have in BiGG, VMH, KEGG or MetaCyc, so a group may be only a fragment of its pathway.

reaction | equation | compartment | EC | gene rule | PMID
rxn00762_c0: glycerol:NAD+ 2-oxidoreductase | NAD + Glycerol <=> NADH + H+ + Glycerone | cytosol | 1.1.1.6 | MPAL_RS03940 and MPAL_RS00115 | -
rxn00763_c0: Glycerol:NAD+ oxidoreductase | NAD + Glycerol <=> NADH + H+ + D-Glyceraldehyde | cytosol | 1.1.1.-, 1.1.1.1, 1.1.1.21 | ercA [MPAL_RS11250] | -
rxn01286_c0: D-Glyceraldehyde:NAD+ oxidoreductase | H2O + NAD + D-Glyceraldehyde => NADH + 2 H+ + Glycerate | cytosol | 1.2.1.3 | MPAL_RS02860 | -

Genes: MPAL_RS03940, MPAL_RS00115, ercA, MPAL_RS02860